Organism: Marinobacter nauticus ATCC 49840, genome GCF_000284615.1 (Gammaproteobacteria); 7 of 13 orthologous groups of one pathway present.

- PanB, Ketopantoate hydroxymethyltransferase (COG0413; EC 2.1.2.11): MARHY_RS02490 (WP_011784197.1, 264 aa)
- PanE, Ketopantoate reductase (COG1893; EC 1.1.1.169): MARHY_RS11070 (WP_014421885.1, 294 aa)
- GadA, Aspartate 1-decarboxylase (COG0076; EC 4.1.1.11): MARHY_RS16610 (WP_014422854.1, 558 aa)
- PanC, Pantothenate synthetase (pantoate--beta-alanine ligase, AMP-forming) (COG0414; EC 6.3.2.1): MARHY_RS02485 (WP_014420450.1, 282 aa)
- CoaBC, Phosphopantothenoylcysteine synthetase (COG0452; EC 4.1.1.36;EC 6.3.2.5): MARHY_RS16505 (WP_041655129.1, 404 aa)
- CoaD, Phosphopantetheine adenylyltransferase (COG0669; EC 2.7.7.3): MARHY_RS16565 (WP_014422845.1, 160 aa)
- CoaE, Dephospho-CoA kinase (COG0237; EC 2.7.1.24): MARHY_RS12240 (WP_014422084.1, 205 aa)
Not found in this genome: PanD (COG0853), aPPS (COG1701), CoaA (COG1072), PanK (COG5146), PoK (COG1829), CAB4 (COG1019)

Pathway or system: Pantothenate/CoA biosynthesis.
